One subsystem of EMBL GEMs Micromonospora rhizosphaerae DSM 45431, a genome-scale metabolic model of Micromonospora rhizosphaerae DSM 45431: 4 reactions and 6 genes.
The model file names no subsystems; reactions are grouped by the subsystem or pathway that their identifiers have in BiGG, VMH, KEGG or MetaCyc, so a group may be only a fragment of its pathway.

- 2-Oxoglutarate + CoA + H+ + Oxidized ferredoxin → CO2 + Succinyl-CoA + Reduced ferredoxin in the cytosol. 2-oxoglutarate synthase (rev) (EC 1.2.7.3), no gene assigned.
- ATP + Bicarbonate + Pyruvate → ADP + H+ + Oxaloacetate + Phosphate in the cytosol. Pyruvate carboxylase (EC 6.4.1.1), encoded by WP_073834949.1 or WP_091336923.1 or (WP_073834949.1 and WP_091336923.1).
- NAD+ + Dihydrolipoamide → H+ + NADH + Lipoamide in the cytosol. Pyruvate dehydrogenase (dihydrolipoamide dehydrogenase) reversible (EC 1.8.1.4), encoded by WP_091335741.1 or WP_091350106.1 or (WP_091338349.1 and WP_091342370.1).
- 2-Oxoglutarate + H+ + Lipoamide ⇌ CO2 + S Succinyldihydrolipoamide in the cytosol. Oxoglutarate dehydrogenase (lipoamide) (EC 1.2.4.2), no gene assigned.

Genes: WP_073834949.1, WP_091336923.1, WP_091335741.1, WP_091350106.1, WP_091338349.1, WP_091342370.1

Subsystem: TCA cycle